# Araha.3134s0023 targets

Organism: Arabidopsis halleri
Source: PlantRegMap
Method: promoter motif matches that lie in conserved elements or pass the FunTFBS conservation filter

Targets with a functional binding site (FunTFBS) (17):
Araha.0138s0005, Araha.0898s0004, Araha.10310s0008, Araha.16597s0004, Araha.20324s0001, Araha.21360s0005, Araha.2211s0001, Araha.23092s0001, Araha.26432s0002, Araha.3305s0001, Araha.35300s0003, Araha.3597s0017, Araha.4197s0016, Araha.4339s0002, Araha.4890s0002, Araha.57288s0003, Araha.8237s0002

Targets with a motif in a conserved element (27):
Araha.0525s0010, Araha.1089s0010, Araha.12210s0017, Araha.13428s0005, Araha.13672s0014, Araha.15447s0012, Araha.15705s0004, Araha.15705s0005, Araha.16688s0005, Araha.16915s0002, Araha.23330s0001, Araha.24158s0010, Araha.24158s0011, Araha.2546s0001, Araha.2592s0003, Araha.3205s0003, Araha.32690s0006, Araha.3845s0010, Araha.4300s0005, Araha.4309s0015, Araha.43914s0003, Araha.48377s0001, Araha.7517s0018, Araha.7834s0018, Araha.8367s0005,
Araha.8974s0003, Araha.9836s0011
